NAD(+) biosynthesis in Companilactobacillus suantsaicola

Class: Cofactor biosynthesis. Proteins placed by automatic annotation (unreviewed entries).

Sub-pathway: nicotinate D-ribonucleotide from nicotinate
Step 1 of 1: nicotinate phosphoribosyltransferase (EC 6.3.4.21). Genes: EGT49_02795 (A0A4Z0JN97)
  5-phospho-alpha-D-ribose 1-diphosphate + nicotinate + ATP + H2O = nicotinate beta-D-ribonucleotide + ADP + phosphate + diphosphate [RHEA:36163]

Sub-pathway: deamido-NAD(+) from nicotinate D-ribonucleotide
Step 1 of 1: nicotinate-nucleotide adenylyltransferase (EC 2.7.7.18). Genes: nadD (EGT49_03310, A0A4Z0JMJ8)
  nicotinate beta-D-ribonucleotide + ATP + H(+) = deamido-NAD(+) + diphosphate [RHEA:22860]

Sub-pathway: NAD(+) from deamido-NAD(+) (ammonia route)
Step 1 of 1: NAD(+) synthase (EC 6.3.1.5). Genes: nadE (EGT49_02800, A0A4Z0JNK1)
  deamido-NAD(+) + NH4(+) + ATP = AMP + diphosphate + NAD(+) + H(+) [RHEA:21188]
